EIF5A hypusination in Thermococcus guaymasensis DSM 11113

Class: Protein modification. Proteins placed by automatic annotation (unreviewed entries).

Member: deoxyhypusine synthase (EC 2.5.1.46). Genes: dys (X802_09200, A0A0X1KM11)
  [eIF5A protein]-L-lysine + spermidine = [eIF5A protein]-deoxyhypusine + propane-1,3-diamine [RHEA:33299]
